Methylglyoxal Metabolism in Phocea massiliensis Marseille P2769
Subsystem of EMBL GEMs Phocea massiliensis Marseille P2769, a genome-scale metabolic model of Phocea massiliensis Marseille P2769. It holds 3 reactions and 3 genes.
The model file names no subsystems; reactions are grouped by the subsystem or pathway that their identifiers have in BiGG, VMH, KEGG or MetaCyc, so a group may be only a fragment of its pathway.

- Dihydroxyacetone phosphate => Methylglyoxal + Phosphate in the cytosol. Methylglyoxal synthase (EC 4.2.3.3), encoded by WP_071427453.1 (can also be spontaneous).
- Reduced glutathione + Methylglyoxal => (R)-S-Lactoylglutathione in the cytosol. Lactoylglutathione lyase (EC 4.4.1.5), encoded by WP_054330716.1.
- H2O + (R)-S-Lactoylglutathione => Reduced glutathione + H+ + D-Lactate in the cytosol. Hydroxyacylglutathione hydrolase (EC 3.1.2.6), encoded by WP_082398695.1.

Genes: WP_082398695.1, WP_054330716.1, WP_071427453.1